MapMan bin: Coenzyme metabolism > iron-sulfur cluster assembly machinery > mitochondrial ISC system > export machinery
Species: Populus trichocarpa
Database: MapMan bin assignment (PLAZA 5.0)
Identifier: 7.11.2.3
Parent bin: Coenzyme metabolism > iron-sulfur cluster assembly machinery > mitochondrial ISC system
Child terms with annotated genes: Coenzyme metabolism > iron-sulfur cluster assembly machinery > mitochondrial ISC system > export machinery > transport protein (ATM) (2); Coenzyme metabolism > iron-sulfur cluster assembly machinery > mitochondrial ISC system > export machinery > sulfhydryl oxidase (ERV1) (2)

Coenzyme metabolism > iron-sulfur cluster assembly machinery > mitochondrial ISC system > export machinery > transport protein (ATM) (2):
- LOC7464750 (ABC transporter B family member 25, mitochondrial)
- LOC7498112 (ABC transporter B family member 25, mitochondrial)

Coenzyme metabolism > iron-sulfur cluster assembly machinery > mitochondrial ISC system > export machinery > sulfhydryl oxidase (ERV1) (2):
- LOC7469626 (FAD-linked sulfhydryl oxidase ERV1)
- Potri.001G296000
